Gluconeogenesis in Melittangium boletus DSM 14713

Genome GCF_002305855.1 (Myxococcota); 3 of 6 orthologous groups present.

- PpsA, Phosphoenolpyruvate synthase/pyruvate phosphate dikinase (COG0574; EC 2.7.9.1;EC 2.7.9.2): MEBOL_RS04250 (WP_095976205.1, 785 aa), MEBOL_RS16090 (WP_095978268.1, 873 aa), MEBOL_RS16985 (WP_095978419.1, 791 aa), MEBOL_RS26975 (WP_095980148.1, 270 aa), MEBOL_RS26980 (WP_095980149.1, 555 aa), MEBOL_RS34340 (WP_095981379.1, 897 aa), MEBOL_RS35155 (WP_095981505.1, 919 aa), MEBOL_RS42595 (WP_245919516.1, 677 aa)
  pyruvate + phosphate + ATP = phosphoenolpyruvate + AMP + diphosphate + H(+); pyruvate + ATP + H2O = phosphoenolpyruvate + AMP + phosphate + 2 H(+)
- PckG, Phosphoenolpyruvate carboxykinase, GTP-dependent (COG1274; EC 4.1.1.32): MEBOL_RS23885 (WP_095979618.1, 597 aa)
  oxaloacetate + GTP = phosphoenolpyruvate + GDP + CO2
- SuhB, Archaeal fructose-1,6-bisphosphatase (COG0483; EC 3.1.3.11): MEBOL_RS26200 (WP_095980019.1, 274 aa), MEBOL_RS31185 (WP_095980855.1, 258 aa)
  beta-D-fructose 1,6-bisphosphate + H2O = beta-D-fructose 6-phosphate + phosphate
Not found in this genome: PckA (COG1866), Fbp (COG0158), FbpC (COG3855)
